Ascorbate and aldarate metabolism - Paramacrobiotus metropolitanus
KEGG pathway pmeo00053
Organism: Paramacrobiotus metropolitanus (Eukaryotes > Animals > other Ecdysozoa > Tardigrades)
The steps and any description are KEGG's general ones. This genome's genes are matched to them by orthology.
Only part of this genome's gene assignments is listed here.
Class: Metabolism > Carbohydrate metabolism

[Ascorbate biosynthesis, animals, glucose-1P => ascorbate (module M00129, partly present)]
Step 1: D-Glucose 1-phosphate => UDP-glucose. UTP + D-Glucose 1-phosphate <=> Diphosphate + UDP-glucose (R00289, EC 2.7.7.9). Catalysed by UTP--glucose-1-phosphate uridylyltransferase: 129585748, 129597095.
Step 2: UDP-glucose => UDP-glucuronate. UDP-glucose + H2O + 2 NAD+ <=> UDP-glucuronate + 2 NADH + 2 H+ (R00286, EC 1.1.1.22). Catalysed by UDPglucose 6-dehydrogenase: 129599495.
Step 3: UDP-glucuronate <=> beta-D-Glucuronoside. Reaction R01383.
Step 4: beta-D-Glucuronoside => D-Glucuronate. H2O + beta-D-Glucuronoside <=> D-Glucuronate + Alcohol (R01478, EC 3.2.1.31). Catalysed by beta-glucuronidase: 129584523.
Step 5: D-Glucuronate <=> L-Gulonate. L-Gulonate + NADP+ <=> D-Glucuronate + NADPH + H+ (R01481, EC 1.1.1.2). Catalysed by alcohol dehydrogenase (NADP+): 129584494, 129584749, 129593141.
Step 6: L-Gulonate <=> L-Gulono-1,4-lactone. L-Gulono-1,4-lactone + H2O <=> L-Gulonate (R02933, EC 3.1.1.17). Catalysed by gluconolactonase: 129600247.
Step 7: L-Gulono-1,4-lactone => Ascorbate. L-Gulono-1,4-lactone + Oxygen <=> L-xylo-Hexulonolactone + Hydrogen peroxide (R03184, EC 1.1.3.8). Catalysed by L-gulonolactone oxidase: 129581885. Then: Ascorbate <=> L-xylo-Hexulonolactone (R00647). Non-enzymatic. Alternatively: L-Gulono-1,4-lactone + Oxygen <=> Ascorbate + Hydrogen peroxide (R10053, EC 1.1.3.8). Catalysed by L-gulonolactone oxidase: 129581885.

[Further reactions]
myo-Inositol => D-Glucuronate. myo-Inositol + Oxygen <=> D-Glucuronate + H2O (R01184, EC 1.13.99.1). Catalysed by inositol oxygenase: 129592069.
D-Glucuronolactone <=> D-Glucarate. D-Glucuronolactone + NAD+ + 2 H2O <=> D-Glucarate + NADH + H+ (R02957, EC 1.2.1.3). Catalysed by aldehyde dehydrogenase (NAD+): 129580640, 129587475, 129599499; aldehyde dehydrogenase family 7 member A1: 129588910.
2,5-Dioxopentanoate <=> 2-Oxoglutarate. 2,5-Dioxopentanoate + NADP+ + H2O <=> 2-Oxoglutarate + NADPH + H+ (R00264, EC 1.2.1.3). Catalysed by aldehyde dehydrogenase (NAD+): 129580640, 129587475, 129599499.
